XMP biosynthesis via de novo pathway in Alicyclobacillus sacchari

Class: Purine metabolism. Proteins placed by automatic annotation (unreviewed entries).

Sub-pathway: XMP from IMP
Step 1 of 1: IMP dehydrogenase (EC 1.1.1.205). Genes: guaB (C7445_1317, A0A4R8L913)
  IMP + NAD(+) + H2O = XMP + NADH + H(+) [RHEA:11708]
